Coenzyme A biosynthesis in Lacticaseibacillus rhamnosus GG

Class: Cofactor biosynthesis. Proteins placed by automatic annotation (unreviewed entries).

Sub-pathway: CoA from (R)-pantothenate
Step 1 of 5: pantothenate kinase (EC 2.7.1.33). Genes: coaA (LRHM_1893, A0A7S7FPY1)
  (R)-pantothenate + ATP = (R)-4'-phosphopantothenate + ADP + H(+) [RHEA:16373]
Step 3 of 5: phosphopantothenoylcysteine decarboxylase (EC 4.1.1.36); phosphopantothenate--cysteine ligase (CTP) (EC 6.3.2.5). Genes: coaBC (LRHM_1608, A0A7S7FPG2)
  N-[(R)-4-phosphopantothenoyl]-L-cysteine + H(+) = (R)-4'-phosphopantetheine + CO2 [RHEA:16793]
  (R)-4'-phosphopantothenate + L-cysteine + CTP = N-[(R)-4-phosphopantothenoyl]-L-cysteine + CMP + diphosphate + H(+) [RHEA:19397]
Step 4 of 5: pantetheine-phosphate adenylyltransferase (EC 2.7.7.3). Genes: coaD (LRHM_1278, A0A7S7JGL0)
  (R)-4'-phosphopantetheine + ATP + H(+) = 3'-dephospho-CoA + diphosphate [RHEA:19801]
Step 5 of 5: dephospho-CoA kinase (EC 2.7.1.24). Genes: coaE (LRHM_1695, A0A7S7FQG6)
  3'-dephospho-CoA + ATP = ADP + CoA + H(+) [RHEA:18245]
